C5-Branched dibasic acid metabolism - Achromobacter denitrificans
KEGG pathway adt00660
Organism: Achromobacter denitrificans (Prokaryotes > Bacteria > Betaproteobacteria > Achromobacter)
Derived from the reference map by orthology, which does not show that the pathway is active here.
Class: Metabolism > Carbohydrate metabolism

Isoleucine biosynthesis, pyruvate => 2-oxobutanoate (module M00535, partly present)
1) Pyruvate => (R)-2-Methylmalate. Reaction R07399. No gene is listed for this step.
2) (R)-2-Methylmalate <=> 2-Methylmaleate. (R)-2-Methylmalate <=> 2-Methylmaleate + H2O (R03896, EC 4.2.1.35). Catalysed by 3-isopropylmalate/(R)-2-methylmalate dehydratase large subunit: APT56_09780, APT56_27105; 3-isopropylmalate/(R)-2-methylmalate dehydratase small subunit: APT56_09785, APT56_27100.
3) 2-Methylmaleate <=> D-erythro-3-Methylmalate. 2-Methylmaleate + H2O <=> D-erythro-3-Methylmalate (R03898, EC 4.2.1.35). Catalysed by 3-isopropylmalate/(R)-2-methylmalate dehydratase large subunit: APT56_09780, APT56_27105; 3-isopropylmalate/(R)-2-methylmalate dehydratase small subunit: APT56_09785, APT56_27100.
4) D-erythro-3-Methylmalate <=> 2-Oxobutanoate. 2-Oxobutanoate + CO2 + NADH + H+ <=> D-erythro-3-Methylmalate + NAD+ (R00994, EC 1.1.1.85). Catalysed by 3-isopropylmalate dehydrogenase: APT56_09790.

Further reactions
- Pyruvate => (S)-2-Acetolactate. (S)-2-Acetolactate + CO2 <=> 2 Pyruvate (R00226, EC 2.2.1.6). Catalysed by acetolactate synthase I/II/III large subunit: APT56_00615, APT56_04405, APT56_05875, APT56_09935, APT56_15585, APT56_22140, APT56_22235; acetolactate synthase I/III small subunit: APT56_05880.
- Itaconate <=> Itaconyl-CoA. ATP + Itaconate + CoA <=> ADP + Orthophosphate + Itaconyl-CoA (R02404, EC 6.2.1.5). Catalysed by succinyl-CoA synthetase alpha subunit: APT56_08270; succinyl-CoA synthetase beta subunit: sucC (APT56_08265).
- Itaconyl-CoA <=> Itaconate. Succinyl-CoA + Itaconate <=> Succinate + Itaconyl-CoA (R02407, EC 2.8.3.-). Catalysed by itaconate CoA-transferase: APT56_04805.
- (3S)-Citramalyl-CoA <=> Pyruvate. (3S)-Citramalyl-CoA <=> Acetyl-CoA + Pyruvate (R00237, EC 4.1.3.25). Catalysed by (S)-citramalyl-CoA lyase: APT56_04810.
- (3S)-Citramalyl-CoA <=> Itaconyl-CoA. (3S)-Citramalyl-CoA <=> Itaconyl-CoA + H2O (R02491, EC 4.2.1.56). Catalysed by itaconyl-CoA hydratase / mesaconyl-C4 CoA hydratase: APT56_04800.
- (S)-2-Methylmalate <=> (3S)-Citramalyl-CoA. Succinyl-CoA + (S)-2-Methylmalate <=> Succinate + (3S)-Citramalyl-CoA (R03154, EC 2.8.3.22). Catalysed by itaconate CoA-transferase: APT56_04805.

Compounds on the reference map, across all species
Pyruvate; Acetyl-CoA; L-Glutamate; 2-Oxoglutarate; Acetate; Glyoxylate; Propanoyl-CoA; 2-Oxobutanoate; cis-Aconitate; Itaconate; Itaconyl-CoA; 4-Methylene-L-glutamate; (R)-Acetoin; (3S)-Citramalyl-CoA; 4-Methylene-L-glutamine; Mesaconate; 2-Methylmaleate; trans-Aconitate; (R)-2-Methylmalate; (S)-2-Methylmalate; 2-Hydroxyglutarate; Propanoyl phosphate; L-threo-3-Methylaspartate; (S)-2-Acetolactate; L-erythro-3-Methylmalyl-CoA; 2-Methylfumaryl-CoA; L-threo-3-Methylmalate; Methyloxaloacetate; D-threo-3-Methylmalate; D-erythro-3-Methylmalate; Parapyruvate; 4-Hydroxy-4-methylglutamate; 4-Methylene-2-oxoglutarate; 4-Methyl-L-glutamate; 2-Hydroxyparaconate

Related pathways
- Glycolysis / Gluconeogenesis; Citrate cycle (TCA cycle); Alanine, aspartate and glutamate metabolism; Valine, leucine and isoleucine biosynthesis; Pyruvate metabolism; Propanoate metabolism; Nicotinate and nicotinamide metabolism
